Tryptophan metabolism - Peribacillus muralis
KEGG pathway bmur00380
Organism: Peribacillus muralis (Prokaryotes > Bacteria > Bacilli > Peribacillus)
Genes are placed on KEGG's reference pathway by orthology. The organism may not use every step.
Class: Metabolism > Amino acid metabolism

Reactions
- L-Tryptophan => L-Formylkynurenine. L-Tryptophan + Oxygen <=> L-Formylkynurenine (R00678, EC 1.13.11.11). Catalysed by tryptophan 2,3-dioxygenase: ABE28_018270.
- L-Formylkynurenine => L-Kynurenine. L-Formylkynurenine + H2O <=> Formate + L-Kynurenine (R01959, EC 3.5.1.9). Catalysed by arylformamidase: ABE28_018275.
- 3-Hydroxy-L-kynurenine => 3-Hydroxyanthranilate. 3-Hydroxy-L-kynurenine + H2O <=> 3-Hydroxyanthranilate + L-Alanine (R02668, EC 3.7.1.3). Catalysed by kynureninase: ABE28_018260.
- Anthranilate => 3-Hydroxyanthranilate. Anthranilate + FADH2 + Oxygen <=> 3-Hydroxyanthranilate + FAD + H2O (R09517, EC 1.14.14.8). Catalysed by FAD reductase [NAD(P)H]: ABE28_004135.
- 3-Hydroxyanthranilate => Cinnavalininate. 2 3-Hydroxyanthranilate + 4 Oxygen <=> Cinnavalininate + 2 Superoxide + 2 Hydrogen peroxide + 2 H+ (R02670, EC 1.11.1.6). Catalysed by catalase: ABE28_021185, ABE28_005445, ABE28_022315, ABE28_011565, ABE28_023615.
- Indole-3-acetaldehyde => Indole-3-acetate. Indole-3-acetaldehyde + NAD+ + H2O <=> Indole-3-acetate + NADH + H+ (R02678, EC 1.2.1.3). Catalysed by aldehyde dehydrogenase (NAD+): ABE28_017555, ABE28_022210, ABE28_002625, ABE28_013555, ABE28_006590, ABE28_005130.
- (Indol-3-yl)acetamide => Indole-3-acetate. (Indol-3-yl)acetamide + H2O <=> Indole-3-acetate + Ammonia (R03096, EC 3.5.1.4). Catalysed by amidase: ABE28_020375.
- L-Formylkynurenine => Formylanthranilate. L-Formylkynurenine + H2O <=> Formylanthranilate + L-Alanine (R03936, EC 3.7.1.3). Catalysed by kynureninase: ABE28_018260.
- Formylanthranilate => Anthranilate. Formylanthranilate + H2O <=> Formate + Anthranilate (R00988, EC 3.5.1.9). Catalysed by arylformamidase: ABE28_018275.
- L-Kynurenine => Anthranilate. L-Kynurenine + H2O <=> Anthranilate + L-Alanine (R00987, EC 3.7.1.3). Catalysed by kynureninase: ABE28_018260.
- 3-Hydroxykynurenamine => 4,8-Dihydroxyquinoline. 3-Hydroxykynurenamine + Oxygen <=> 4,8-Dihydroxyquinoline + Ammonia + Hydrogen peroxide (R04907, EC 1.4.3.4). Catalysed by monoamine oxidase: ABE28_010950.
- 2-Oxoadipate => Glutaryl-CoA. 2-Oxoadipate + CoA + NAD+ <=> Glutaryl-CoA + CO2 + NADH + H+ (R01933, EC 1.2.1.-). Catalysed by dihydrolipoyl dehydrogenase: ABE28_014870, ABE28_005390, ABE28_007160; 2-oxoglutarate dehydrogenase E2 component (dihydrolipoamide succinyltransferase): ABE28_012970.
- Crotonoyl-CoA => (S)-3-Hydroxybutanoyl-CoA. (S)-3-Hydroxybutanoyl-CoA <=> Crotonoyl-CoA + H2O (R03026, EC 4.2.1.17). Catalysed by enoyl-CoA hydratase: ABE28_005120.
- (S)-3-Hydroxybutanoyl-CoA => Acetoacetyl-CoA. (S)-3-Hydroxybutanoyl-CoA + NAD+ <=> Acetoacetyl-CoA + NADH + H+ (R01975, EC 1.1.1.35). Catalysed by 3-hydroxyacyl-CoA dehydrogenase: ABE28_002795.
- Acetoacetyl-CoA => Acetyl-CoA. 2 Acetyl-CoA <=> CoA + Acetoacetyl-CoA (R00238, EC 2.3.1.9). Catalysed by acetyl-CoA C-acetyltransferase: ABE28_018515, ABE28_008500, ABE28_010090, ABE28_010100, ABE28_023020.
- 5-Hydroxy-N-formylkynurenine => 5-Hydroxykynurenine. 5-Hydroxy-N-formylkynurenine + H2O <=> 5-Hydroxykynurenine + Formate (R04911, EC 3.5.1.9). Catalysed by arylformamidase: ABE28_018275.
- 5-Hydroxykynurenamine => 4,6-Dihydroxyquinoline. 5-Hydroxykynurenamine + H2O + Oxygen <=> 4,6-Dihydroxyquinoline + Ammonia + Hydrogen peroxide + H2O (R04908, EC 1.4.3.4). Catalysed by monoamine oxidase: ABE28_010950.
- Serotonin => 5-Hydroxyindoleacetaldehyde. Serotonin + H2O + Oxygen <=> 5-Hydroxyindoleacetaldehyde + Ammonia + Hydrogen peroxide (R02908, EC 1.4.3.4). Catalysed by monoamine oxidase: ABE28_010950.
- 5-Hydroxyindoleacetaldehyde => 5-Hydroxyindoleacetate. 5-Hydroxyindoleacetaldehyde + NAD+ + H2O <=> 5-Hydroxyindoleacetate + H+ + NADH (R04903, EC 1.2.1.3). Catalysed by aldehyde dehydrogenase (NAD+): ABE28_017555, ABE28_022210, ABE28_002625, ABE28_013555, ABE28_006590, ABE28_005130.
- Melatonin => 6-Hydroxymelatonin. Melatonin + [Reduced NADPH---hemoprotein reductase] + Oxygen <=> 6-Hydroxymelatonin + [Oxidized NADPH---hemoprotein reductase] + H2O (R03629, EC 1.14.14.1). Catalysed by cytochrome P450 / NADPH-cytochrome P450 reductase: ABE28_019065.
- Tryptamine => Indole-3-acetaldehyde. Tryptamine + H2O + Oxygen <=> Indole-3-acetaldehyde + Ammonia + Hydrogen peroxide (R02173, EC 1.4.3.4). Catalysed by monoamine oxidase: ABE28_010950.

Compounds on the reference map, across all species
Acetyl-CoA; L-Tryptophan; Anthranilate; 2-Oxoadipate; L-Kynurenine; Indolepyruvate; Acetoacetyl-CoA; Tryptamine; Indole; Glutaryl-CoA; 3-Hydroxyanthranilate; Indole-3-acetaldehyde; 5-Hydroxy-L-tryptophan; Serotonin; Crotonoyl-CoA; Indole-3-acetate; Indole-3-ethanol; N-Acetylserotonin; 7,8-Dihydroxykynurenate; (S)-3-Hydroxybutanoyl-CoA; 7,8-Dihydro-7,8-dihydroxykynurenate; 4-(2-Aminophenyl)-2,4-dioxobutanoate; Melatonin; 4-Hydroxy-2-quinolinecarboxylic acid; 2-Aminophenol; 2-Aminophenoxazin-3-one; N-Acetylisatin; 2-Aminomuconate; N-Acetylindoxyl; Xanthurenic acid; (Indol-3-yl)acetamide; L-Formylkynurenine; 2,3-Dihydroxyindole; Indole-3-acetaldehyde oxime; 3-Indoleacetonitrile; 3-Hydroxy-L-kynurenine; (Indol-3-yl)glycolaldehyde; gamma-Oxalocrotonate; 2-Formylaminobenzaldehyde; Quinolinate; 2-Aminomuconate semialdehyde; 2-Amino-3-carboxymuconate semialdehyde; 5-Hydroxyindoleacetaldehyde; 5-Hydroxyindoleacetate; 3-Hydroxykynurenamine; 4,8-Dihydroxyquinoline; 5-Hydroxykynurenamine; 4,6-Dihydroxyquinoline; Cinnavalininate; 5-(3'-Carboxy-3'-oxopropenyl)-4,6-dihydroxypicolinate; Formyl-N-acetyl-5-methoxykynurenamine; 6-Hydroxymelatonin; 3-Methylindolepyruvate; 4-(2-Amino-3-hydroxyphenyl)-2,4-dioxobutanoate; 5-Hydroxyindolepyruvate; Formyl-5-hydroxykynurenamine; 5-Hydroxy-N-formylkynurenine; 5-Hydroxykynurenine; 4-(2-Amino-5-hydroxyphenyl)-2,4-dioxobutanoate; Formylanthranilate; 5-(2'-Formylethyl)-4,6-dihydroxypicolinate; 5-(2'-Carboxyethyl)-4,6-dihydroxypicolinate; 5-(3'-Carboxy-3'-oxopropyl)-4,6-dihydroxypicolinate; Indoxyl; 5-Methoxytryptamine; 5-Methoxyindoleacetate; 6-Hydroxykynurenate; 8-Methoxykynurenate; 3-Methoxyanthranilate; 5-Hydroxyindoleacetylglycine; 3-Methyldioxyindole; 2-Formaminobenzoylacetate; Glucobrassicin; N-Methylserotonin; N-Methyltryptamine; Skatole; Picolinic acid; Indolylmethylthiohydroximate; Indolylmethyl-desulfoglucosinolate; S-(Indolylmethylthiohydroximoyl)-L-cysteine; N-Hydroxyl-tryptamine; (R)-(Indol-3-yl)lactate; 2-Oxoindole-3-acetate

Related pathways
- Glycolysis / Gluconeogenesis; Benzoate degradation; Phenylalanine, tyrosine and tryptophan biosynthesis; Aminobenzoate degradation; Nicotinate and nicotinamide metabolism
